Pathway: Exopolysaccharide biosynthesis - Microvirga ossetica
KEGG pathway moc00543
Organism: Microvirga ossetica (Prokaryotes > Bacteria > Alphaproteobacteria > Microvirga)
Genes are placed on KEGG's reference pathway by orthology. The organism may not use every step.
Class: Metabolism > Glycan biosynthesis and metabolism

Extracellular polysaccharides or exopolysaccharides (EPS) are diverse macromolecules synthesized by microorganisms and secreted into the surrounding environment. Major parts of biofilms for bacterial communities are formed by exopolysaccharides, such as colonic acid, alginate, Psl polysaccharide, poly-N-acetyl-glucosamine and vibrio polysaccharide. Other examples of EPSs include amylovoran and stewartan in plant-pathogenic bacteria, as well as industrially used xanthan.

Genes:
* BB934_07905: acyltransferase [K19294]
* BB934_20650: serine O-acetyltransferase [K00640; EC 2.3.1.30]
* BB934_00695: hypothetical protein [K16566]
* BB934_19225: hypothetical protein [K16568]
* BB934_27960: hypothetical protein [K25903]
* BB934_27965: hypothetical protein [K25904]
